Pathway: Phenylalanine metabolism - Pirellulimonas nuda
KEGG pathway pnd00360
Organism: Pirellulimonas nuda (Prokaryotes > Bacteria > Planctomycetota > Pirellulimonas)
Genes are placed on KEGG's reference pathway by orthology. The organism may not use every step.
Class: Metabolism > Amino acid metabolism

Reactions:
  trans-Cinnamate => cis-3-(3-Carboxyethenyl)-3,5-cyclohexadiene-1,2-diol. trans-Cinnamate + Oxygen + NADH + H+ <=> cis-3-(3-Carboxyethenyl)-3,5-cyclohexadiene-1,2-diol + NAD+ (R06783, EC 1.14.12.19). Catalysed by 3-phenylpropionate/trans-cinnamate dioxygenase ferredoxin component: nagAb_2 (Pla175_21320).
  2-Hydroxy-2,4-pentadienoate => 4-Hydroxy-2-oxopentanoate. 2-Hydroxy-2,4-pentadienoate + H2O <=> 4-Hydroxy-2-oxopentanoate (R02601, EC 4.2.1.80). Catalysed by 2-keto-4-pentenoate hydratase: mhpD (Pla175_10410).
  Phenylacetic acid => Phenylacetyl-CoA. ATP + Phenylacetic acid + CoA <=> AMP + Diphosphate + Phenylacetyl-CoA (R02539, EC 6.2.1.30). Catalysed by phenylacetate-CoA ligase: Pla175_51190.
  Phenylpropanoate => cis-3-(Carboxy-ethyl)-3,5-cyclo-hexadiene-1,2-diol. Phenylpropanoate + Oxygen + NADH + H+ <=> cis-3-(Carboxy-ethyl)-3,5-cyclo-hexadiene-1,2-diol + NAD+ (R06782, EC 1.14.12.19). Catalysed by 3-phenylpropionate/trans-cinnamate dioxygenase ferredoxin component: nagAb_2.
  Phenylpyruvate <=> L-Phenylalanine. L-Phenylalanine + 2-Oxoglutarate <=> Phenylpyruvate + L-Glutamate (R00694, EC 2.6.1.1, 2.6.1.9). Catalysed by aspartate aminotransferase: aspC (Pla175_02780); histidinol-phosphate aminotransferase: hisC (Pla175_18350).
  D-Phenylalanine => Phenylpyruvate. D-Phenylalanine + H2O + Quinone <=> Phenylpyruvate + Ammonia + Hydroquinone (R01374, EC 1.4.5.1). Catalysed by D-amino-acid dehydrogenase: dadA (Pla175_21580).
  L-Phenylalanine => 2-Phenylacetamide. L-Phenylalanine + Oxygen <=> 2-Phenylacetamide + CO2 (R00698, EC 1.11.1.21). Catalysed by catalase-peroxidase: katG (Pla175_18240).
  Phenethylamine <=> Phenylacetaldehyde. Phenethylamine + Oxygen + H2O <=> Phenylacetaldehyde + Ammonia + Hydrogen peroxide (R02613, EC 1.4.3.21). Catalysed by primary-amine oxidase: maoII (Pla175_28600).
